MapMan bin: Cellular respiration > oxidative phosphorylation > cytochrome c oxidase complex > accessory assembly components > component COX17
Species: Cenchrus purpureus
Database: MapMan bin assignment (PLAZA 5.0)
Identifier: 2.4.5.2.5
Parent bin: Cellular respiration > oxidative phosphorylation > cytochrome c oxidase complex > accessory assembly components

Genes assigned to this bin (5):
GWHGAORA008102, GWHGAORA008118, GWHGAORA025599, GWHGAORA047653, GWHGAORA061101
